MapMan bin: Redox homeostasis > thiol-based redox regulation > thioredoxin activities > Z-type thioredoxin
Species: Prasinoderma coloniale
Database: MapMan bin assignment (PLAZA 5.0)
Identifier: 10.4.3.7
Parent bin: Redox homeostasis > thiol-based redox regulation > thioredoxin activities

Genes assigned to this bin (1):
- PRCOL_00004653
